Pathway: Two-component system - Acinetobacter cumulans
KEGG pathway acum02020
Organism: Acinetobacter cumulans (Prokaryotes > Bacteria > other Gammaproteobacteria > Acinetobacter)
Projected from a reference pathway through KEGG orthologs, so not all of it need apply to this organism.
Class: Environmental Information Processing > Signal transduction

Interactions and regulation (reference wiring, genes placed by orthology):
* Key: -> activation, -| inhibition, => induced expression, =| repressed expression, --- binding, -+- dissociation, ..> indirect effect, -/- lost interaction, ... state change.
* Orthophosphate is linked to phoR (relation type not given)
* phoR -> phoB (phosphorylation)
* Potassium cation is linked to C9E88_005615 [envZ] (relation type not given)
* C9E88_005615 [envZ] -> ompR (phosphorylation)
* bfmS -> bfmR (phosphorylation)
* csrA => C9E88_001285 [barA]
* C9E88_001285 [barA] -> C9E88_002935 [uvrY] (phosphorylation)
* baeS -> C9E88_001065 [baeR] (phosphorylation)
* L-Noradrenaline/L-Adrenaline -> C9E88_016030 [qseC]
* C9E88_016030 [qseC] -> C9E88_016035 [qseB]/C9E88_16950 [qseB] (phosphorylation)
* Potassium cation -> C9E88_001425 [kdpD]
* C9E88_001425 [kdpD] -> C9E88_001420 [kdpE] (phosphorylation)
* C9E88_001420 [kdpE] => kdpA; kdpB; kdpC
* Nitrogen is linked to C9E88_010545 [glnL] (relation type not given)
* C9E88_010545 [glnL] -> C9E88_010540 [glnG] (phosphorylation)
* C9E88_010540 [glnG] => glnA
* C9E88_002940 [pilS] -> the complex of C9E88_002945 [pilR] + C9E88_007175 [rpoN] (phosphorylation)
* the complex of C9E88_002945 [pilR] + C9E88_007175 [rpoN] => C9E88_002450 [pilA]/C9E88_002510 [pilA]
* L-Noradrenaline/L-Adrenaline is linked to C9E88_016030 [qseC] (relation type not given)
* the complex of C9E88_007755 [pilJ] + C9E88_007750 [pilI] -> C9E88_007740 [pilG]; C9E88_007745 [pilH] (phosphorylation)
* C9E88_005400 [algZ] -> C9E88_005405 [algR] (phosphorylation)

Genes:
* phoR (C9E88_003450): phosphate regulon sensor histidine kinase PhoR [K07636; EC 2.7.13.3]
* phoB (C9E88_003445): phosphate regulon transcriptional regulatory protein PhoB [K07657]
* C9E88_016430: alkaline phosphatase [K01113; EC 3.1.3.1]
* [EC:3.1.3.1]
* C9E88_17395: alkaline phosphatase [K01113; EC 3.1.3.1]
* C9E88_009400: phosphonate ABC transporter substrate-binding protein [K02040]
* C9E88_005615: HAMP domain-containing protein [K07638; EC 2.7.13.3]
* ompR (C9E88_005620): two-component system response regulator OmpR [K07659]
* bfmS (C9E88_000300): sensor histidine kinase BfmS [K07639; EC 2.7.13.3]
* bfmR (C9E88_000305): response regulator transcription factor BfmR [K07661]
* C9E88_014905: Do family serine endopeptidase [K04771; EC 3.4.21.107]
* baeS (C9E88_001070): sensor histidine kinase efflux regulator BaeS [K07642; EC 2.7.13.3]
* C9E88_001065: response regulator [K07664]
* uraH (C9E88_012075): hydroxyisourate hydrolase [K07127; EC 3.5.2.17]
* C9E88_016030: GHKL domain-containing protein [K07645; EC 2.7.13.3]
* C9E88_016035: response regulator [K07666]
* C9E88_16950: response regulator [K07666]
* C9E88_001425: DUF4118 domain-containing protein [K07646; EC 2.7.13.3]
* C9E88_001420: response regulator [K07667]
* kdpA (C9E88_001440): potassium-transporting ATPase subunit KdpA [K01546]
* kdpB (C9E88_001435): potassium-transporting ATPase subunit KdpB [K01547; EC 7.2.2.6]
* kdpC (C9E88_001430): potassium-transporting ATPase subunit KdpC [K01548]
* dnaA (C9E88_004275): chromosomal replication initiator protein DnaA [K02313]
* maeA (C9E88_012110): oxaloacetate-decarboxylating malate dehydrogenase [K00027; EC 1.1.1.38]
* C9E88_005400: alginate biosynthesis protein [K08082; EC 2.7.13.3]
* C9E88_005405: response regulator [K08083]
* C9E88_001285: response regulator [K07678; EC 2.7.13.3]
* C9E88_002935: response regulator [K07689]
* csrA (C9E88_014210): carbon storage regulator CsrA [K03563]
* glnD (C9E88_014085): [protein-PII] uridylyltransferase [K00990; EC 2.7.7.59]
* C9E88_010545: PAS domain-containing protein [K07708; EC 2.7.13.3]
* C9E88_010540: nitrogen regulation protein NR(I) [K07712]
* glnA (C9E88_009115): type I glutamate--ammonia ligase [K01915; EC 6.3.1.2]
* C9E88_000645: acetyl-CoA C-acyltransferase [K00626; EC 2.3.1.9]
* C9E88_000685: acetyl-CoA C-acetyltransferase [K00626; EC 2.3.1.9]
* C9E88_012505: acetyl-CoA C-acyltransferase [K00626; EC 2.3.1.9]
* C9E88_013475: acetyl-CoA C-acetyltransferase [K00626; EC 2.3.1.9]
* dctA (C9E88_014300): C4-dicarboxylate transporter DctA [K11103]
* C9E88_002940: histidine kinase [K02668; EC 2.7.13.3]
* C9E88_002945: response regulator [K02667]
* C9E88_007175: RNA polymerase factor sigma-54 [K03092]
* C9E88_002450: prepilin-type N-terminal cleavage/methylation domain-containing protein [K02650]
* C9E88_002510: prepilin-type N-terminal cleavage/methylation domain-containing protein [K02650]
* C9E88_007755: chemotaxis protein [K02660]
* C9E88_007750: chemotaxis protein CheW [K02659]
* C9E88_007740: response regulator [K02657]
* C9E88_007745: response regulator [K02658]
* C9E88_016010: ATP-binding cassette domain-containing protein [K10004; EC 7.4.2.1]
* C9E88_16975: ATP-binding cassette domain-containing protein [K10004; EC 7.4.2.1]
* C9E88_016005: ABC transporter permease subunit [K10002]
* C9E88_16980: ABC transporter permease subunit [K10002]
* C9E88_016000: ABC transporter permease subunit [K10003]
* C9E88_16985: ABC transporter permease subunit [K10003]
* C9E88_015995: transporter substrate-binding domain-containing protein [K10001]
* C9E88_16990: transporter substrate-binding domain-containing protein [K10001]
* crp (C9E88_009725): cAMP-activated global transcriptional regulator CRP [K10914]
* C9E88_014060: cyclic nucleotide-binding domain-containing protein [K10914]
* C9E88_011475: cytochrome bd-I ubiquinol oxidase subunit CydA [K00425; EC 7.1.1.7]
* cydB (C9E88_011470): cytochrome d ubiquinol oxidase subunit II [K00426; EC 7.1.1.7]
* cydX (C9E88_011465): cytochrome bd-I oxidase subunit CydX [K00424; EC 7.1.1.7]
* C9E88_002850: TolC family outer membrane protein [K12340]
* C9E88_015255: TolC family protein [K12340]
* C9E88_003920: hypothetical protein [K01991]
* C9E88_009095: hypothetical protein [K01991]
* C9E88_003925: low molecular weight phosphotyrosine protein phosphatase [K25307; EC 3.1.3.48]
* C9E88_013425: low molecular weight phosphotyrosine protein phosphatase [K25307; EC 3.1.3.48]
* C9E88_003930: polysaccharide biosynthesis tyrosine autokinase [K16692; EC 2.7.10.3]
